Pathway: Tryptophan metabolism - Glutamicibacter mishrai
KEGG pathway gmi00380
Organism: Glutamicibacter mishrai (Prokaryotes > Bacteria > Actinomycetota > Glutamicibacter)
Derived from the reference map by orthology, which does not show that the pathway is active here.
Only part of this genome's gene assignments is listed here.
Class: Metabolism > Amino acid metabolism

## Reactions
L-Tryptophan => L-Formylkynurenine. L-Tryptophan + Oxygen <=> L-Formylkynurenine (R00678, EC 1.13.11.11). Catalysed by tryptophan 2,3-dioxygenase: kynA (NMP99_03815).
3-Hydroxy-L-kynurenine => 3-Hydroxyanthranilate. 3-Hydroxy-L-kynurenine + H2O <=> 3-Hydroxyanthranilate + L-Alanine (R02668, EC 3.7.1.3). Catalysed by kynureninase: kynU (NMP99_01350).
3-Hydroxyanthranilate => Cinnavalininate. 2 3-Hydroxyanthranilate + 4 Oxygen <=> Cinnavalininate + 2 Superoxide + 2 Hydrogen peroxide + 2 H+ (R02670, EC 1.11.1.21, 1.11.1.6). Catalysed by catalase: NMP99_04230, NMP99_07720; catalase-peroxidase: katG (NMP99_01565).
Indole-3-acetaldehyde => Indole-3-acetate. Indole-3-acetaldehyde + NAD+ + H2O <=> Indole-3-acetate + NADH + H+ (R02678, EC 1.2.1.3). Catalysed by aldehyde dehydrogenase (NAD+): NMP99_00365.
(Indol-3-yl)acetamide => Indole-3-acetate. (Indol-3-yl)acetamide + H2O <=> Indole-3-acetate + Ammonia (R03096, EC 3.5.1.4). Catalysed by amidase: NMP99_00400.
L-Formylkynurenine => Formylanthranilate. L-Formylkynurenine + H2O <=> Formylanthranilate + L-Alanine (R03936, EC 3.7.1.3). Catalysed by kynureninase: kynU.
L-Kynurenine => Anthranilate. L-Kynurenine + H2O <=> Anthranilate + L-Alanine (R00987, EC 3.7.1.3). Catalysed by kynureninase: kynU.
2-Oxoadipate => Glutaryl-CoA. 2-Oxoadipate + CoA + NAD+ <=> Glutaryl-CoA + CO2 + NADH + H+ (R01933, EC 1.2.1.-). Catalysed by dihydrolipoyl dehydrogenase: lpdA (NMP99_10465).
Glutaryl-CoA => Crotonoyl-CoA. Glutaryl-CoA + Electron-transferring flavoprotein <=> Crotonoyl-CoA + Reduced electron-transferring flavoprotein + CO2 (R02488, EC 1.3.8.6). Catalysed by glutaryl-CoA dehydrogenase: NMP99_01075, NMP99_03695, NMP99_11255, NMP99_13590.
Acetoacetyl-CoA => Acetyl-CoA. 2 Acetyl-CoA <=> CoA + Acetoacetyl-CoA (R00238, EC 2.3.1.9). Catalysed by acetyl-CoA C-acetyltransferase: NMP99_08345, NMP99_09680, NMP99_11250, NMP99_14695.
5-Hydroxyindoleacetaldehyde => 5-Hydroxyindoleacetate. 5-Hydroxyindoleacetaldehyde + NAD+ + H2O <=> 5-Hydroxyindoleacetate + H+ + NADH (R04903, EC 1.2.1.3). Catalysed by aldehyde dehydrogenase (NAD+): NMP99_00365.
